AMP biosynthesis via salvage pathway in Candidatus Thermokryptus mobilis

Class: Purine metabolism. Proteins placed by automatic annotation (unreviewed entries).

Sub-pathway: AMP from ADP
Step 1 of 1: adenylate kinase (EC 2.7.4.3). Genes: adk (JGI1_01415, A0A0S4N7Q0)
  AMP + ATP = 2 ADP [RHEA:12973]

Sub-pathway: AMP from adenine
Step 1 of 1: adenine phosphoribosyltransferase (EC 2.4.2.7). Genes: apt (JGI1_02234, A0A0S4NCX8)
  AMP + diphosphate = 5-phospho-alpha-D-ribose 1-diphosphate + adenine [RHEA:16609]
